MapMan bin: Vesicle trafficking > retrograde trafficking > protein cargo receptor activities > membrane protein cargo receptor (RER1)
Species: Oryza sativa Japonica Group
Database: MapMan bin assignment (MapMan store resource 541)
Identifier: 22.2.2.5
Parent bin: Vesicle trafficking > retrograde trafficking > protein cargo receptor activities

Genes assigned to this bin (3):
- LOC4345237 (protein RER1A)
- LOC4326147 (protein RER1A)
- LOC107275316 (protein RER1A)
